One subsystem of KBase model GCF_000742835.1, a genome-scale metabolic model of Candidatus Odyssella acanthamoebae: 8 reactions and 4 genes.
The model file names no subsystems; reactions are grouped by the subsystem or pathway that their identifiers have in BiGG, VMH, KEGG or MetaCyc, so a group may be only a fragment of its pathway.

reaction | equation | compartment | EC | gene rule | PMID
NADPH:NAD+ oxidoreductase (B-specific) | NAD + NADPH ⇌ NADH + NADP | cytosol | 1.6.1.1, 1.6.1.2, 1.6.1.3 | (ID47_RS03040 and ID47_RS03035) or ID47_RS03045 | -
ATP:NAD+ 2'-phosphotransferase | ATP + NAD ⇌ NADP + ADP + H+ | cytosol | 2.7.1.23 | ID47_RS00595 | -
Nicotinate D-ribonucleotide:diphosphate phosphoribosyltransferase | PRPP + Niacin → PPi + Nicotinate ribonucleotide | cytosol | 2.4.2.11 | - | -
ATP:nicotinamide-nucleotide adenylyltransferase | ATP + Nicotinate ribonucleotide → PPi + Deamido-NAD | cytosol | 2.7.7.1, 2.7.7.18 | - | -
deamido-NAD+:ammonia ligase (AMP-forming) | ATP + NH3 + Deamido-NAD → NAD + PPi + AMP + 2 H+ | cytosol | 6.3.1.5, 6.3.5.1 | - | -
L-aspartate:oxygen oxidoreductase | O2 + L-Aspartate → H2O2 + H+ + Iminoaspartate | cytosol | 1.4.3.16 | - | -
glycerone phosphate:iminosuccinate alkyltransferase (cyclizing) | Glycerone-phosphate + Iminoaspartate → 2 H2O + Phosphate + Quinolinate | cytosol | 2.5.1.72 | - | -
Nicotinate-nucleotide:pyrophosphate phosphoribosyltransferase (carboxylating) | H+ + PRPP + Quinolinate → CO2 + PPi + Nicotinate ribonucleotide | cytosol | 2.4.2.19 | - | -

Genes: ID47_RS03040, ID47_RS03035, ID47_RS03045, ID47_RS00595

Subsystem: Nicotinate and nicotinamide metabolism